Organism: Lipingzhangella halophila. Proteins placed by automatic annotation (unreviewed entries).

Sub-pathway: CO(2) and NH(3) from urea (urease route)
Step 1 of 1: urease (EC 3.5.1.5). Genes: ureC (F4561_001051, A0A7W7RDZ2), F4561_001050 (A0A7W7RE95)
  urea + 2 H2O + H(+) = hydrogencarbonate + 2 NH4(+) [RHEA:20557]

Pathway: urea degradation (nitrogen metabolism) in Lipingzhangella halophila.
